Transport, Inner Membrane in Thalassoporum mexicanum PCC 7367
Subsystem of KBase model GCF_000317065.1, a genome-scale metabolic model of Thalassoporum mexicanum PCC 7367. It holds 20 reactions and 24 genes.
The model file names no subsystems; reactions are grouped by the subsystem or pathway that their identifiers have in BiGG, VMH, KEGG or MetaCyc, so a group may be only a fragment of its pathway.

- H2O [cytosol] + ATP [cytosol] + L-Leucine [extracellular space] => ADP [cytosol] + Phosphate [cytosol] + H+ [cytosol] + L-Leucine [cytosol]. nonpolar-amino-acid-transporting ATPase (EC 3.6.3.22), encoded by PSE7367_RS14515 or (PSE7367_RS13100 and PSE7367_RS07405) or (PSE7367_RS13245 and PSE7367_RS01355) or (PSE7367_RS16385 and PSE7367_RS14825) or (PSE7367_RS12440 and PSE7367_RS17380).
- H2O [cytosol] + ATP [cytosol] + ethanesulfonate [extracellular space] => ADP [cytosol] + Phosphate [cytosol] + H+ [cytosol] + ethanesulfonate [cytosol]. ethanesulfonate transport via ABC system, encoded by PSE7367_RS07340.
- H2O [cytosol] + ATP [cytosol] + Taurine [extracellular space] => ADP [cytosol] + Phosphate [cytosol] + H+ [cytosol] + Taurine [cytosol]. ATP phosphohydrolase (taurine-importing) (EC 3.6.3.36, 3.A.1.17.-), encoded by PSE7367_RS07340.
- H2O [cytosol] + ATP [cytosol] + Spermidine [extracellular space] => ADP [cytosol] + Phosphate [cytosol] + H+ [cytosol] + Spermidine [cytosol]. spermidine transport via ABC system (EC 3.6.3.31), encoded by PSE7367_RS06010 and PSE7367_RS07345 and PSE7367_RS07350 and PSE7367_RS08125 and PSE7367_RS08130.
- H2O [cytosol] + ATP [cytosol] + Putrescine [extracellular space] => ADP [cytosol] + Phosphate [cytosol] + H+ [cytosol] + Putrescine [cytosol]. putrescine transport via ABC system (EC 3.6.3.31), encoded by PSE7367_RS07345 and PSE7367_RS06010 and PSE7367_RS07350 and PSE7367_RS08125 and PSE7367_RS08130.
- H2O [cytosol] + ATP [cytosol] + Amylotriose [extracellular space] => ADP [cytosol] + Phosphate [cytosol] + H+ [cytosol] + Amylotriose [cytosol]. ATP phosphohydrolase (disaccharide-importing) (EC 3.6.3.18), encoded by PSE7367_RS11000 and PSE7367_RS10990 and PSE7367_RS10995 and PSE7367_RS10985.
- H2O [cytosol] + ATP [cytosol] + L-Aspartate [extracellular space] => ADP [cytosol] + Phosphate [cytosol] + L-Aspartate [cytosol] + H+ [cytosol]. ATP phosphohydrolase (polar-amino-acid-importing) (EC 3.6.3.21), encoded by PSE7367_RS09570.
- H2O [cytosol] + ATP [cytosol] + Maltose [extracellular space] => ADP [cytosol] + Phosphate [cytosol] + H+ [cytosol] + Maltose [cytosol]. Maltose-ABC transport (EC 3.6.3.18, 3.6.3.19, 3.A.1.1.-), encoded by PSE7367_RS11000 or (PSE7367_RS10990 and PSE7367_RS10995 and PSE7367_RS10985).
- H2O [cytosol] + ATP [cytosol] + L-Glutamate [extracellular space] => ADP [cytosol] + Phosphate [cytosol] + L-Glutamate [cytosol] + H+ [cytosol]. ATP phosphohydrolase (polar-amino-acid-importing) (EC 3.6.3.21), encoded by PSE7367_RS09570.
- H2O [cytosol] + ATP [cytosol] + Isethionate [extracellular space] => ADP [cytosol] + Phosphate [cytosol] + H+ [cytosol] + Isethionate [cytosol]. Isethionate transport via ABC system, encoded by PSE7367_RS07340.
- H2O [cytosol] + ATP [cytosol] + butanesulfonate [extracellular space] => ADP [cytosol] + Phosphate [cytosol] + H+ [cytosol] + butanesulfonate [cytosol]. butanesulfonate transport via ABC system, encoded by PSE7367_RS07340.
- H2O [cytosol] + ATP [cytosol] + BET [extracellular space] => ADP [cytosol] + Phosphate [cytosol] + H+ [cytosol] + BET [cytosol]. Glycine betaine transport via ABC system (EC 3.A.1.12.-), encoded by PSE7367_RS07660 or (PSE7367_RS17465 and PSE7367_RS15175).
- H2O [cytosol] + ATP [cytosol] + L-Proline [extracellular space] => ADP [cytosol] + Phosphate [cytosol] + H+ [cytosol] + L-Proline [cytosol]. nonpolar-amino-acid-transporting ATPase (EC 3.6.3.22), encoded by PSE7367_RS07660 or (PSE7367_RS17465 and PSE7367_RS15175).
- H2O [cytosol] + ATP [cytosol] + Sulfoacetate [extracellular space] => ADP [cytosol] + Phosphate [cytosol] + H+ [cytosol] + Sulfoacetate [cytosol]. sulfoacetate transport via ABC system, encoded by PSE7367_RS07340.
- H2O [cytosol] + ATP [cytosol] + Maltohexaose [extracellular space] => ADP [cytosol] + Phosphate [cytosol] + H+ [cytosol] + Maltohexaose [cytosol]. maltohexaose transport via ABC system, encoded by PSE7367_RS10990 or PSE7367_RS10995 or PSE7367_RS11000 or PSE7367_RS10985.
- H2O [cytosol] + ATP [cytosol] + L-Isoleucine [extracellular space] => ADP [cytosol] + Phosphate [cytosol] + H+ [cytosol] + L-Isoleucine [cytosol]. nonpolar-amino-acid-transporting ATPase (EC 3.6.3.22), encoded by PSE7367_RS14515 or (PSE7367_RS13100 and PSE7367_RS07405) or (PSE7367_RS13245 and PSE7367_RS01355) or (PSE7367_RS16385 and PSE7367_RS14825) or (PSE7367_RS12440 and PSE7367_RS17380).
- H2O [cytosol] + ATP [cytosol] + methanesulfonate [extracellular space] => ADP [cytosol] + Phosphate [cytosol] + H+ [cytosol] + methanesulfonate [cytosol]. methanesulfonate transport via ABC system, encoded by PSE7367_RS07340.
- H2O [cytosol] + ATP [cytosol] + L-Glutamine [extracellular space] => ADP [cytosol] + Phosphate [cytosol] + L-Glutamine [cytosol] + H+ [cytosol]. ATP phosphohydrolase (polar-amino-acid-importing) (EC 3.6.3.21, 7.4.2.1), encoded by PSE7367_RS15160.
- H2O [cytosol] + ATP [cytosol] + L-Valine [extracellular space] => ADP [cytosol] + Phosphate [cytosol] + H+ [cytosol] + L-Valine [cytosol]. nonpolar-amino-acid-transporting ATPase (EC 3.6.3.22), encoded by PSE7367_RS14515 or (PSE7367_RS13100 and PSE7367_RS07405) or (PSE7367_RS13245 and PSE7367_RS01355) or (PSE7367_RS16385 and PSE7367_RS14825) or (PSE7367_RS12440 and PSE7367_RS17380).
- D-Glucose [extracellular space] + Phosphoenolpyruvate [cytosol] => Pyruvate [cytosol] + D-glucose-6-phosphate [cytosol]. D-glucose transport via PEP:Pyr PTS, no gene assigned.

Genes: PSE7367_RS14515, PSE7367_RS13100, PSE7367_RS07405, PSE7367_RS13245, PSE7367_RS01355, PSE7367_RS16385, PSE7367_RS14825, PSE7367_RS12440, PSE7367_RS17380, PSE7367_RS07340, PSE7367_RS06010, PSE7367_RS07345, PSE7367_RS07350, PSE7367_RS08125, PSE7367_RS08130, PSE7367_RS11000, PSE7367_RS10990, PSE7367_RS10995, PSE7367_RS10985, PSE7367_RS09570, PSE7367_RS07660, PSE7367_RS17465, PSE7367_RS15175, PSE7367_RS15160